A KEGG organism pathway
Organism: Marinibacterium sp. SX1 (Prokaryotes > Bacteria > Alphaproteobacteria > Marinibacterium)
The steps and any description are KEGG's general ones. This genome's genes are matched to them by orthology.
Only part of this genome's gene assignments is listed here.

[Reactions]
Malonyl-[acp] methyl ester => 3-Ketoglutaryl-[acp] methyl ester. Malonyl-[acp] methyl ester + Malonyl-[acyl-carrier protein] <=> 3-Ketoglutaryl-[acp] methyl ester + CO2 + Acyl-carrier protein (R10115, EC 2.3.1.179, 2.3.1.41). Catalysed by 3-oxoacyl-[acyl-carrier-protein] synthase I: fabB (ACK3BB_19995); 3-oxoacyl-[acyl-carrier-protein] synthase II: fabF (ACK3BB_15605).
Glutaryl-[acp] methyl ester => 3-Ketopimeloyl-[acp] methyl ester. Glutaryl-[acp] methyl ester + Malonyl-[acyl-carrier protein] <=> 3-Ketopimeloyl-[acp] methyl ester + CO2 + Acyl-carrier protein (R10119, EC 2.3.1.179, 2.3.1.41). Catalysed by 3-oxoacyl-[acyl-carrier-protein] synthase I: fabB; 3-oxoacyl-[acyl-carrier-protein] synthase II: fabF.

Name of this pathway: Biotin metabolism - Marinibacterium sp. SX1
KEGG pathway masx00780
Class: Metabolism > Metabolism of cofactors and vitamins
